Amino Acid Metabolism in Actinotalea ferrariae CF5 4
Subsystem of EMBL GEMs Actinotalea ferrariae CF5 4, a genome-scale metabolic model of Actinotalea ferrariae CF5 4. It holds 4 reactions and 7 genes.
The model file names no subsystems; reactions are grouped by the subsystem or pathway that their identifiers have in BiGG, VMH, KEGG or MetaCyc, so a group may be only a fragment of its pathway.

1. L-alanine dehydrogenase, EC 1.4.1.1
   L-Alanine + H2O + NAD+ -> H+ + NADH + Ammonium + Pyruvate  (cytosol)
   Genes: WP_034222782.1 or WP_034226512.1

2. Pyridoxal-5-phosphate synthase
   Glyceraldehyde 3-phosphate + L-Glutamine + Alpha-D-Ribose 5-phosphate -> L-Glutamate + H+ + 3 H2O + Phosphate + Pyridoxal 5'-phosphate  (cytosol)
   Genes: WP_034223273.1 and WP_052022386.1

3. Ornithine transacetylase, EC 2.3.1.35
   N2-Acetyl-L-ornithine + L-Glutamate <-> N-Acetyl-L-glutamate + Ornithine  (cytosol)
   Genes: WP_034222246.1 or WP_052022354.1

4. PUTA3, EC 1.2.1.88
   L-Glutamate 5-semialdehyde + H2O + NAD+ -> L-Glutamate + 2 H+ + NADH  (cytosol)
   Genes: WP_034223357.1